Tricarboxylic acid cycle in Corynebacterium vitaeruminis DSM 20294

Class: Carbohydrate metabolism. Proteins placed by automatic annotation (unreviewed entries).

Sub-pathway: (S)-malate from fumarate
Step 1 of 1: fumarate hydratase (EC 4.2.1.2). Genes: fumC (B843_05070, W5Y7E4)
  (S)-malate = fumarate + H2O [RHEA:12460]

Sub-pathway: oxaloacetate from (S)-malate (quinone route)
Step 1 of 1: malate dehydrogenase (quinone) (EC 1.1.5.4). Genes: mqo (B843_08325, W5Y2D1)
  (S)-malate + a quinone = a quinol + oxaloacetate [RHEA:46012]

Sub-pathway: isocitrate from oxaloacetate
Step 1 of 2: citrate synthase (unknown stereospecificity) (EC 2.3.3.16); citrate (Si)-synthase (EC 2.3.3.1). Genes: gltA (B843_04175, W5XZU1), B843_05645 (W5Y0R6)
  oxaloacetate + acetyl-CoA + H2O = citrate + CoA + H(+) [RHEA:16845]
Step 2 of 2: aconitate hydratase (EC 4.2.1.3); 2-methylisocitrate dehydratase (EC 4.2.1.99). Genes: B843_07240 (W5Y8L5)
  citrate = D-threo-isocitrate [RHEA:10336]
  (2S,3R)-3-hydroxybutane-1,2,3-tricarboxylate = 2-methyl-cis-aconitate + H2O [RHEA:17941]

Sub-pathway: succinyl-CoA from 2-oxoglutarate (dehydrogenase route)
Step 1 of 1: dihydrolipoyllysine-residue succinyltransferase (EC 2.3.1.61); oxoglutarate dehydrogenase (succinyl-transferring) (EC 1.2.4.2). Genes: kgd (B843_05430, W5XZR7)
  N(6)-[(R)-dihydrolipoyl]-L-lysyl-[protein] + succinyl-CoA = N(6)-[(R)-S(8)-succinyldihydrolipoyl]-L-lysyl-[protein] + CoA [RHEA:15213]
  N(6)-[(R)-lipoyl]-L-lysyl-[protein] + 2-oxoglutarate + H(+) = N(6)-[(R)-S(8)-succinyldihydrolipoyl]-L-lysyl-[protein] + CO2 [RHEA:12188]
